IgSF CAM signaling - Mandrillus leucophaeus (drill)
KEGG pathway mleu04517
Organism: Mandrillus leucophaeus (drill) (Eukaryotes > Animals > Mammals > Primates)
The steps and any description are KEGG's general ones. This genome's genes are matched to them by orthology.

Interactions and regulation (reference wiring, genes placed by orthology):
- NRCAM binds NRCAM.
- NRCAM activates the complex of NRP2 + PLXNA1 group (PLXNA1, PLXNA3, PLXNA2, PLXNA4), ANK2/ANK3, EZR and KCNQ2/KCNQ3.
- ANK2/ANK3 binds SPTBN4 group (SPTBN4, SPTBN5, SPTBN1, SPTAN1, SPTBN2).
- EZR binds ACTG1/ACTB.
- F11R binds F11R.
- F11R activates AFDN, RAPGEF6/RAPGEF2, the complex of PARD6B/PARD6A + PRKCI and TJP1/TJP2.
- RAPGEF6/RAPGEF2 activates RAP1A/RAP1B.
- AFDN activates RAP1A/RAP1B.
- NFASC binds NRCAM.
- CNTN1/CNTN2 binds NRCAM.
- GLDN binds NRCAM.
- NTN1 binds 105534661 [DCC].
- 105534661 [DCC] activates PTK2, NCK1, PAK1 and PLCG1/PLCG2.
- PTK2 activates FYN/SRC.
- FYN/SRC activates RHOA.
- PLCG1/PLCG2 activates D-myo-Inositol 1,4,5-trisphosphate.
- PAK1 activates CDC42 and RAC1/105546567 [RAC1].
- NCK1 activates CDC42 and RAC1/105546567 [RAC1].
- NTN1 binds the complex of UNC5D group (UNC5D, UNC5A, UNC5B, UNC5C) + 105534661 [DCC].
- The complex of UNC5D group + 105534661 [DCC] activates PTPN11.
- SRC activates the complex of UNC5D group + 105534661 [DCC] by phosphorylation.
- PTK2 activates the complex of UNC5D group + 105534661 [DCC] by phosphorylation.
- ITGA5/ITGB3 binds F11R.
- ITGAL/ITGB2 binds F11R.
- JAM2/JAM3 binds JAM2.
- JAM2 activates the complex of PARD6B/PARD6A + PRKCI and TJP1/TJP2.
- ITGA4/ITGB1 binds JAM2.
- JAM2/JAM3 binds JAM3.
- JAM3 activates the complex of PARD6B/PARD6A + PRKCI and TJP1/TJP2.
- CXADR binds JAM3.
- ITGAM/ITGB2 binds JAM3.
- L1CAM binds L1CAM.
- L1CAM activates KDR, 105548990 [FGFR1], the complex of NRP1 + PLXNA1 group, ANK2/ANK3, EZR and MAP2.
- MAP2 binds TUBA4A group (TUBA4A, TUBAL3, TUBA8, TUBA1C, TUBB4A, TUBB6, TUBB1, TUBB, 105532182 [TUBA], 105544901 [TUBA], 105544902 [TUBA], 105551099 [TUBA], 105532706 [TUBB], 105532707 [TUBB], 105542853 [TUBB], 105542854 [TUBB], 105543294 [TUBB], 105543301 [TUBB]).
- CNTN1/CNTN2 binds L1CAM.
- GLDN binds NFASC.
- NFASC activates ANK2/ANK3, EZR and SCN8A.
- SLIT1/SLIT2 binds ROBO1/ROBO2.
- ROBO1/ROBO2 activates SRGAP1/SRGAP3/SRGAP2 and ABL1.
- ROBO1/ROBO2 inhibits AKT3/AKT1/AKT2.
- ABL1 inhibits CTNNB1 by phosphorylation.
- CTNNB1 binds CDH2.
- SRGAP1/SRGAP3/SRGAP2 inhibits CDC42 and RHOA.
- AKT3/AKT1/AKT2 inhibits GSK3B by phosphorylation.
- GSK3B inhibits CTNNB1 by phosphorylation.
- ROBO3 activates ROBO1/ROBO2.
- ITGAX/ITGB2 binds JAM3.
- ITGA5/ITGB3 binds JAM3.
- IGSF5 binds IGSF5.
- IGSF5 activates MAGI1.
- JAML/JAM3 binds CXADR.
- CXADR activates TJP1, MPDZ, MAGI1 and RAPGEF6.
- MAGI1 activates RAP1A/RAP1B.
- RAPGEF6 activates RAP1A/RAP1B.
- CXADR binds CXADR.
- NRCAM binds NFASC.
- The complex of CNTNAP1 + CNTN1 binds NFASC.
- SLIT2 binds ROBO2.
- ROBO2 inhibits NCK1.
- ROBO2 activates SRGAP1/SRGAP3/SRGAP2.
- SRGAP1/SRGAP3/SRGAP2 inhibits the complex of MYH14 group (MYH14, MYH9, MYH10, 105528149 [MYH9s]) + MYL12B group (MYL12B, MYL9, MYL6B, MYL6, 105551171 [MYL12], 105549404 [MYL6], 105549566 [MYL6], 105550230 [MYL6], 105553998 [MYL6]).
- NCK1 activates the complex of WASL + PAK4 group (PAK4, PAK6, PAK1, PAK2, PAK3, PAK5).
- The complex of WASL + PAK4 group activates ACTG1/ACTB.
- NPHS1 activates NCK1.
- ESAM binds ESAM.
- ESAM activates MAGI1.
- CLMP binds CLMP.
- CLMP activates TJP1.
- JAML binds JAML.
- CXADR binds JAML.
- CNTN1 binds CNTN1.
- CNTN1 activates EPB41L1/EPB41L3/105552377 [EPB41L1_2_3] and FYN.
- EPB41L1/EPB41L3/105552377 [EPB41L1_2_3] binds SPTAN1/SPTBN2.
- NFASC binds CNTN1.
- L1CAM binds CNTN1.
- NRCAM binds CNTN1.
- PTPRZ1 binds CNTN1.
- CNTN2 binds CNTN2.
- CNTN2 activates EPB41L1/EPB41L3/105552377 [EPB41L1_2_3], KCNA1 group (KCNA1, KCNA2, KCNA4, KCNA6) and LYN.
- CNTNAP1 activates CNTN1.
- SLIT2 binds the complex of ROBO1 + ROBO4.
- The complex of ROBO1 + ROBO4 activates UNC5D group, CDC42, 105527924 [PXN] and GIT1.
- UNC5D group inhibits KDR.
- GIT1 inhibits ARF6.
- ARF6 activates RAC1/105546567 [RAC1].
- 105527924 [PXN] inhibits ARF6.
- CDC42 activates 105548607 [BAIAP2].
- 105548607 [BAIAP2] indirectly activates ACTG1/ACTB.
- ITGA4/ITGB1 binds JAML.
- PTPRD/PTPRF/PTPRS binds PTPRD/PTPRF/PTPRS.
- PTPRD/PTPRF/PTPRS activates PPFIA3 group (PPFIA3, PPFIA1, PPFIA4, PPFIA2), the complex of CASKIN1/CASKIN2 + CASK and TRIO.
- PPFIA3 group activates ERC1, RIMS1, GIT1 and GRIP1/GRIP2.
- TRIO activates RHOA and RAC1/105546567 [RAC1].
- LRFN5 binds PTPRD/PTPRF/PTPRS.
- LRRC4B binds PTPRD/PTPRF/PTPRS.
- LRRC4C binds PTPRF.
- NCAM1/NCAM2 binds CNTN2.
- L1CAM binds CNTN2.
- NRCAM binds CNTN2.
- APP binds CNTN2.
- PTPRZ1 binds CNTN2.
- 105530243 [CNTNAP2] activates CNTN2.
- NPHS1 binds NPHS1 and KIRREL1/KIRREL2/KIRREL3.
- KIRREL1/KIRREL2/KIRREL3 activates CD2AP, TJP1, NCK1, the complex of PARD6B/PARD6A + PRKCI and CASK.
- NCK1 indirectly activates WASL.
- WASL indirectly activates ARPC5L group (ARPC5L, ARPC5, ARPC4, ARPC3, ARPC1B, ACTR3, ACTR3B, ACTR2, ARPC2, 105546331 [ARPC3]).
- ARPC5L group activates ACTG1/ACTB.
- TJP1 indirectly activates MAGI1/MAGI2.
- MAGI1/MAGI2 activates ACTG1/ACTB.
- NPHS1 activates CD2AP, TJP1 and the complex of PARD6B/PARD6A + PRKCI.
- KIRREL1/KIRREL2/KIRREL3 binds NPHS1 and KIRREL1/KIRREL2/KIRREL3.
- NTRK3 binds PTPRS.
- PTPRS activates CTNNB1 by dephosphorylation.
- CTNNB1 binds 105552371 [CDH1].
- SLITRK1 group (SLITRK1, SLITRK5, SLITRK6, SLITRK2) binds PTPRS.
- IL1RAPL2/IL1RAPL1 binds PTPRD.
- PTPRD activates MTSS2/MTSS1.
- IL1RAP binds PTPRD.
- NLGN4X group (NLGN4X, NLGN3, NLGN2, NLGN1) binds PTPRD.
- MPZ binds MPZ.
- MPZ activates PMP2, PMP22 and MBP.
- FGA/FGB/FGG binds ICAM1.
- ICAM1 indirectly activates PRKCA/PRKCB/PRKCG via Calcium cation.
- ICAM1 indirectly activates RHOA/RAC1/105546567 [RAC1].
- ICAM1 activates MSN/RDX/EZR and ACTN4/ACTN1.
- RHOA/RAC1/105546567 [RAC1] indirectly activates PTK2, BCAR1, 105527924 [PXN] and MYLK group (MYLK, MYLK2, MYLK4, MYLK3).
- RHOA/RAC1/105546567 [RAC1] activates MSN/RDX/EZR and ACTN4/ACTN1.
- ACTN4/ACTN1 binds ACTG1/ACTB.
- MSN/RDX/EZR binds ACTG1/ACTB.
- PRKCA/PRKCB/PRKCG indirectly activates MAPK11 group (MAPK11, MAPK12, MAPK14, MAPK13), MAPK9/MAPK8/MAPK10 and MAPK3/MAPK1.
- ITGAM/ITGB2 binds ICAM1 and ICAM2.
- ICAM2 activates MSN/RDX/EZR and ACTN4/ACTN1.
- ITGAL/ITGB2 binds ICAM1, ICAM2 and ICAM3.
- ICAM3 activates MSN/RDX/EZR and ACTN4/ACTN1.
- SLITRK1/SLITRK3/SLITRK2 binds PTPRD.
- NECTIN3/NECTIN1/NECTIN4 binds NECTIN1.
- NECTIN1 activates AFDN.
- AFDN activates LMO7, SSX2IP, ACTN4/ACTN1, SORBS1, VCL and CDC42.
- SSX2IP activates ACTG1/ACTB.
- LMO7 activates ACTG1/ACTB.
- ACTN4/ACTN1 activates ACTG1/ACTB.
- CDC42 indirectly activates IQGAP1.
- RAP1A/RAP1B indirectly activates IQGAP1.
- SORBS1 activates ACTG1/ACTB.
- VCL activates ACTG1/ACTB.
- CD96 binds NECTIN1.
- NECTIN3/NECTIN2 binds NECTIN2.
- NECTIN2 activates AFDN.
- TIGIT binds NECTIN2.
- 105541131 [CLEC4L_M]/105541132 [CLEC4L_M] binds ICAM2 and ICAM3.
- SLAMF1 binds SLAMF1.
- SLAMF1 activates SH2D1A, SH2D1B, PTPN6/PTPN11, INPP5D and CSK.
- SH2D1A activates FYN/LCK.
- FYN/LCK activates PRKCQ and INPP5D by phosphorylation.
- INPP5D indirectly activates DOK1/DOK2.
- DOK1/DOK2 indirectly activates RASA1.
- SH2D1B activates FYN.
- FYN activates PLCG1/PLCG2 by phosphorylation.
- PLCG1/PLCG2 indirectly activates Calcium cation.
- PLCG1/PLCG2 indirectly activates MAPK3/MAPK1.
- CD244 binds CD48.
- CD48 activates SH2D1A, SH2D1B, PTPN6/PTPN11, INPP5D and CSK.
- CD226 binds NECTIN2.
- NECTIN3 group (NECTIN3, NECTIN1, NECTIN2, NECTIN4, 105535880 [PVR], 105535881 [PVR]) binds NECTIN3.
- NECTIN3 activates AFDN.
- TIGIT binds NECTIN3.
- NECTIN1/NECTIN4 binds NECTIN4.
- NECTIN4 activates AFDN.
- CADM4 group (CADM4, CADM1, CADM2, CADM3, NECTIN1) binds CADM3.
- CADM3 activates CASK, MPP3/PALS2 and EPB41L1/EPB41L3/105552377 [EPB41L1_2_3].
- MPP3/PALS2 indirectly activates ACTG1/ACTB.
- CASK indirectly activates ACTG1/ACTB.
- EPB41L1/EPB41L3/105552377 [EPB41L1_2_3] indirectly activates ACTG1/ACTB.
- CADM1 group (CADM1, CADM2, NECTIN3, CADM3) binds CADM1.
- CADM1 activates CASK, MPP3/PALS2 and EPB41L1/EPB41L3/105552377 [EPB41L1_2_3].
- CD2 binds CD48.
- LY9 binds LY9.
- LY9 activates SH2D1A, SH2D1B, PTPN6/PTPN11, INPP5D and CSK.
- CD48 binds CD244.
- CD244 activates SH2D1A, SH2D1B, PTPN6/PTPN11, INPP5D and CSK.
- CD84 binds CD84.
- CD84 activates SH2D1A, SH2D1B, PTPN6/PTPN11, INPP5D and CSK.
- SLAMF6 binds SLAMF6.
- SLAMF6 activates SH2D1A, SH2D1B, PTPN6/PTPN11, INPP5D and CSK.
- SLAMF7 binds SLAMF7.
- SLAMF7 activates SH2D1A, SH2D1B, PTPN6/PTPN11, INPP5D and CSK.
- CRTAM binds CADM1.
- NECTIN2/105535880 [PVR]/105535881 [PVR] binds CD226.
- CD226 activates the complex of ITGAL/ITGB2 + FYN and GRB2.
- GRB2 activates LCP2.
- GRB2 indirectly activates PIK3R3 group (PIK3R3, PIK3R1, PIK3R2, PIK3CA, PIK3CD, PIK3CB).
- PIK3R3 group indirectly activates AKT3/AKT1/AKT2.
- AKT3/AKT1/AKT2 inhibits FOXO1 by phosphorylation.
- LCP2 indirectly activates VAV1/VAV3/VAV2.
- VAV1/VAV3/VAV2 indirectly activates PLCG1/PLCG2.
- CD80 binds CD28.
- CD28 activates PIK3R3 group and GRB2.
- PIK3R3 group indirectly activates PDPK1.
- PDPK1 indirectly activates AKT3/AKT1/AKT2.
- CD86 binds CD28.
- NECTIN2 group (NECTIN3, NECTIN2, 105535880 [PVR], 105535881 [PVR]) binds TIGIT.
- TIGIT activates GRB2.
- GRB2 activates INPP5D.
- INPP5D indirectly inhibits MAP2K1/MAP2K2, PIK3R3 group and TRAF6.
- NECTIN1/105535880 [PVR]/105535881 [PVR] binds CD96.
- CD96 activates GRB2.

Genes:
- MYLK (105533181): myosin light chain kinase, smooth muscle isoform X1 [K00907; EC 2.7.11.18]
- MYLK2 (105539494): myosin light chain kinase 2, skeletal/cardiac muscle [K00907; EC 2.7.11.18]
- MYLK4 (105542846): myosin light chain kinase family member 4 [K00907; EC 2.7.11.18]
- MYLK3 (105555490): myosin light chain kinase 3 [K00907; EC 2.7.11.18]
- PIK3CA (105539923): phosphatidylinositol 4,5-bisphosphate 3-kinase catalytic subunit alpha isoform [K00922; EC 2.7.1.153]
- PIK3CD (105549588): phosphatidylinositol 4,5-bisphosphate 3-kinase catalytic subunit delta isoform [K00922; EC 2.7.1.153]
- PIK3CB (105552763): phosphatidylinositol 4,5-bisphosphate 3-kinase catalytic subunit beta isoform [K00922; EC 2.7.1.153]
- PLCG1 (105535768): 1-phosphatidylinositol 4,5-bisphosphate phosphodiesterase gamma-1 isoform X1 [K01116; EC 3.1.4.11]
- CTNNB1 (105542652): catenin beta-1 isoform X1 [K02105]
- PIK3R3 (105531763): phosphatidylinositol 3-kinase regulatory subunit gamma isoform X1 [K02649]
- PIK3R1 (105543389): phosphatidylinositol 3-kinase regulatory subunit alpha isoform X1 [K02649]
- PIK3R2 (105547376): phosphatidylinositol 3-kinase regulatory subunit beta [K02649]
- PRKCA (105548239): protein kinase C alpha type [K02677; EC 2.7.11.13]
- GSK3B (105544615): glycogen synthase kinase-3 beta isoform X1 [K03083; EC 2.7.11.26]
- INPP5D (105539807): phosphatidylinositol 3,4,5-trisphosphate 5-phosphatase 1 isoform X1 [K03084; EC 3.1.3.86]
- TRAF6 (105534673): TNF receptor-associated factor 6 [K03175; EC 2.3.2.27]
- FGA (105532320): fibrinogen alpha chain isoform X1 [K03903]
- FGB (105532319): fibrinogen beta chain isoform X1 [K03904]
- FGG (105532321): fibrinogen gamma chain isoform X1 [K03905]
- RASA1 (105538202): Ras GTPase-activating protein 1 [K04352]
- RAP1A (105554311): ras-related protein Rap-1A isoform X1 [K04353]
- 105548990: fibroblast growth factor receptor 1 [K04362; EC 2.7.10.1]
- GRB2 (105538707): growth factor receptor-bound protein 2 isoform X1 [K04364]
- MAP2K1 (105530797): dual specificity mitogen-activated protein kinase kinase 1 [K04368; EC 2.7.12.2]
- MAP2K2 (105530027): dual specificity mitogen-activated protein kinase kinase 2 [K04369; EC 2.7.12.2]
- MAPK3 (105541405): mitogen-activated protein kinase 3 isoform X1 [K04371; EC 2.7.11.24]
- MAPK1 (105544764): mitogen-activated protein kinase 1 [K04371; EC 2.7.11.24]
- 105546567: ras-related protein Rac1-like [K04392]
- RAC1 (105551438): ras-related C3 botulinum toxin substrate 1 [K04392]
- CDC42 (105546828): cell division control protein 42 homolog isoform X1 [K04393]
- PAK1 (105546511): serine/threonine-protein kinase PAK 1 isoform X1 [K04409; EC 2.7.11.1]
- PAK2 (105538759): LOW QUALITY PROTEIN: serine/threonine-protein kinase PAK 2 [K04410; EC 2.7.11.1]
- MAPK9 (105537274): mitogen-activated protein kinase 9 isoform X1 [K04440; EC 2.7.11.24]
- MAPK8 (105547365): mitogen-activated protein kinase 8 [K04440; EC 2.7.11.24]
- MAPK10 (105554734): mitogen-activated protein kinase 10 isoform X1 [K04440; EC 2.7.11.24]
- MAPK11 (105543603): mitogen-activated protein kinase 11 [K04441; EC 2.7.11.24]
- MAPK12 (105543619): mitogen-activated protein kinase 12 [K04441; EC 2.7.11.24]
- MAPK14 (105544221): mitogen-activated protein kinase 14 isoform X1 [K04441; EC 2.7.11.24]
- MAPK13 (105544400): mitogen-activated protein kinase 13 [K04441; EC 2.7.11.24]
- AKT3 (105540494): RAC-gamma serine/threonine-protein kinase isoform X1 [K04456; EC 2.7.11.1]
- AKT1 (105541755): RAC-alpha serine/threonine-protein kinase [K04456; EC 2.7.11.1]
- AKT2 (105542359): RAC-beta serine/threonine-protein kinase [K04456; EC 2.7.11.1]
- RHOA (105540348): transforming protein RhoA [K04513]
- APP (105552598): amyloid beta A4 protein [K04520]
- IL1RAP (105540660): interleukin 1 receptor accessory protein [K04723]
- SCN8A (105555465): voltage-gated sodium channel type VIII alpha [K04840]
- KCNA1 (105551120): potassium voltage-gated channel Shaker-related subfamily A member 1 [K04874]
- KCNA2 (105531915): potassium voltage-gated channel Shaker-related subfamily A member 2 [K04875]
- KCNA4 (105528732): potassium voltage-gated channel Shaker-related subfamily A member 4 [K04877]
- KCNA6 (105551122): potassium voltage-gated channel Shaker-related subfamily A member 6 [K04879]
- KCNQ2 (105548419): potassium voltage-gated channel KQT-like subfamily member 2 [K04927]
- KCNQ3 (105537493): potassium voltage-gated channel KQT-like subfamily member 3 [K04928]
- TRPC6 (105542726): transient receptor potential cation channel subfamily C member 6 [K04969]
- KDR (105548470): vascular endothelial growth factor receptor 2 [K05098; EC 2.7.10.1]
- NTRK3 (105544047): NT-3 growth factor receptor isoform X1 [K05101; EC 2.7.10.1]
- IL1RAPL2 (105530629): interleukin 1 receptor accessory protein-like [K05170]
- IL1RAPL1 (105532518): interleukin 1 receptor accessory protein-like [K05170]
- CD80 (105544626): T-lymphocyte activation antigen CD80 [K05412]
- CD86 (105533201): T-lymphocyte activation antigen CD86 isoform X1 [K05413]
- 105548607: BAI1-associated protein 2 [K05627]
- MAGI2 (105543522): membrane-associated guanylate kinase, WW and PDZ domain-containing protein 2 [K05629]
- MAGI1 (105539895): membrane-associated guanylate kinase, WW and PDZ domain-containing protein 1 [K05631]
- 105552371: cadherin-1 [K05689]
- ACTG1 (105549083): actin, cytoplasmic 2 [K05692]
- ACTB (105551087): actin, cytoplasmic 1 isoform X1 [K05692]
- PTPRF (105555062): receptor-type tyrosine-protein phosphatase F [K05695; EC 3.1.3.48]
- PTPN6 (105541817): tyrosine-protein phosphatase non-receptor type 6 [K05697; EC 3.1.3.48]
- ACTN4 (105534584): alpha-actinin-4 [K05699]
- ACTN1 (105554418): alpha-actinin-1 isoform X1 [K05699]
- VCL (105547512): vinculin isoform X1 [K05700]
- TJP1 (105550764): tight junction protein 1 [K05701]
- AFDN (105553513): afadin [K05702]
- FYN (105532442): tyrosine-protein kinase Fyn isoform X1 [K05703; EC 2.7.10.2]
- SRC (105535793): proto-oncogene tyrosine-protein kinase Src [K05704; EC 2.7.10.2]
- ITGAL (105541493): integrin alpha-L [K05718]
- ITGB1 (105549004): integrin beta-1 [K05719]
- PTK2 (105546847): focal adhesion kinase 1 [K05725; EC 2.7.10.2]
- BCAR1 (105537242): LOW QUALITY PROTEIN: breast cancer anti-estrogen resistance protein 1 [K05726]
- CSK (105530833): tyrosine-protein kinase CSK [K05728; EC 2.7.10.4]
- VAV1 (105530127): proto-oncogene vav [K05730]
- VAV3 (105531076): guanine nucleotide exchange factor VAV3 isoform X1 [K05730]
- VAV2 (105547822): guanine nucleotide exchange factor VAV2 [K05730]
- PAK3 (105542811): serine/threonine-protein kinase PAK 3 isoform X1 [K05733; EC 2.7.11.1]
- PAK4 (105534636): serine/threonine-protein kinase PAK 4 [K05734; EC 2.7.11.1]
- PAK6 (105546184): serine/threonine-protein kinase PAK 6 [K05735; EC 2.7.11.1]
- PAK5 (105552841): serine/threonine-protein kinase PAK 7 [K05736; EC 2.7.11.1]
- GIT1 (105547010): G protein-coupled receptor kinase interactor 1 [K05737]
- ARPC5L (105545664): actin related protein 2/3 complex, subunit 5 [K05754]
- ARPC5 (105550430): actin related protein 2/3 complex, subunit 5 [K05754]
- ARPC4 (105552810): actin related protein 2/3 complex, subunit 4 [K05755]
- 105546331: actin related protein 2/3 complex, subunit 3 [K05756]
- ARPC3 (105552304): actin related protein 2/3 complex, subunit 3 [K05756]
- ARPC1B (105543756): actin related protein 2/3 complex, subunit 1A/1B [K05757]
- ARPC2 (105528030): actin related protein 2/3 complex, subunit 2 [K05758]
- 105527924: paxillin [K05760]
- RDX (105548213): radixin isoform X1 [K05762]
- MSN (105529191): moesin isoform X1 [K05763]
- LYN (105552072): tyrosine-protein kinase Lyn [K05854; EC 2.7.10.2]
- LCK (105535062): LOW QUALITY PROTEIN: tyrosine-protein kinase Lck [K05856; EC 2.7.10.2]
- PLCG2 (105546817): 1-phosphatidylinositol 4,5-bisphosphate phosphodiesterase gamma-2 [K05859; EC 3.1.4.11]
- PRKCI (105549707): protein kinase C iota type [K06069; EC 2.7.11.13]
- NECTIN1 (105528256): nectin-1 isoform X1 [K06081]
- LMO7 (105533530): LIM domain only protein 7 isoform X1 [K06084]
- SSX2IP (105541202): afadin- and alpha-actinin-binding protein isoform X1 [K06085]
- SORBS1 (105553768): sorbin and SH3 domain containing protein 1 [K06086]
- F11R (105536890): junctional adhesion molecule A [K06089]
- PARD6B (105548954): partitioning defective 6 homolog beta [K06093]
- PARD6A (105551470): partitioning defective 6 homolog alpha isoform X1 [K06093]
- MPDZ (105530381): multiple PDZ domain protein [K06095]
- TJP2 (105532093): tight junction protein 2 [K06098]
- CASK (105539764): peripheral plasma membrane protein CASK isoform X1 [K06103; EC 2.7.11.1]
- SPTAN1 (105545620): spectrin alpha chain, non-erythrocytic 1 [K06114]
- SPTBN4 (105542616): spectrin beta chain, non-erythrocytic 4 [K06115]
- SPTBN5 (105546211): spectrin beta chain, non-erythrocytic 5 [K06115]
- SPTBN1 (105551333): spectrin beta chain, non-erythrocytic 1 isoform X1 [K06115]
- PDPK1 (105541556): LOW QUALITY PROTEIN: 3-phosphoinositide-dependent protein kinase 1 [K06276; EC 2.7.11.1]
- CD2 (105554381): T-cell surface antigen CD2 isoform X1 [K06449]
- ITGAM (105541472): integrin alpha-M isoform X1 [K06461]
- ITGAX (105541473): LOW QUALITY PROTEIN: integrin alpha-X [K06462]
- ITGB2 (105555510): integrin beta-2 isoform X1 [K06464]
- CD28 (105548458): T-cell-specific surface glycoprotein CD28 isoform X1 [K06470]
- CD48 (105529946): CD48 antigen isoform X1 [K06479]
- ITGA4 (105553874): integrin alpha-4 [K06483]
- ITGA5 (105548552): integrin alpha-5 [K06484]
- ICAM3 (105549744): intercellular adhesion molecule 3 [K06486]
- ICAM1 (105549786): intercellular adhesion molecule 1 isoform X1 [K06490]
- NCAM1 (105537424): neural cell adhesion molecule 1 isoform X1 [K06491]
- NCAM2 (105545480): neural cell adhesion molecule 2 [K06491]
- ITGB3 (105534546): integrin beta-3 isoform X1 [K06493]
- CD84 (105529973): SLAM family member 5 isoform X1 [K06511]
- CD96 (105531748): T-cell surface protein tactile [K06517]
- ICAM2 (105551734): intercellular adhesion molecule 2 [K06523]
- NECTIN2 (105535883): nectin-2 [K06531]
- SLAMF1 (105529960): signaling lymphocytic activation molecule [K06536]
- 105535880: poliovirus receptor homolog [K06539]
- 105535881: uncharacterized protein LOC105535881 [K06539]
- L1CAM (105555359): neural cell adhesion molecule L1 isoform X1 [K06550]
- 105541131: CD209 antigen isoform X1 [K06563]
- 105541132: LOW QUALITY PROTEIN: CD209 antigen-like protein 2 [K06563]
- CD226 (105530699): CD226 antigen isoform X1 [K06567]
- LY9 (105530003): LOW QUALITY PROTEIN: T-lymphocyte surface antigen Ly-9 [K06570]
- CD244 (105529891): natural killer cell receptor 2B4 isoform X1 [K06582]
- NECTIN3 (105534552): nectin-3 [K06592]
- NECTIN4 (105536866): poliovirus receptor-related 4 [K06593]
- ABL1 (105532842): tyrosine-protein kinase ABL1 [K06619; EC 2.7.10.2]
- NRP1 (105548999): neuropilin-1 isoform X1 [K06724]
- SLAMF7 (105529911): SLAM family member 7 isoform X1 [K06733]
- JAM2 (105545473): junctional adhesion molecule B isoform X1 [K06735]
- CDH2 (105528320): cadherin-2 [K06736]
- ROBO1 (105551342): roundabout, axon guidance receptor 1 [K06753]
- ROBO2 (105529056): roundabout homolog 2 isoform X1 [K06754]
- ROBO3 (105555002): roundabout, axon guidance receptor 3 [K06755]
- NRCAM (105544086): neuronal cell adhesion molecule [K06756]
- NFASC (105547141): neurofascin [K06757]
- CNTN1 (105535536): contactin 1 [K06759]
- CNTN2 (105547049): contactin 2 [K06760]
- 105534661: netrin receptor DCC [K06765]
- MPZ (105536614): myelin protein zero [K06770]
- PTPRD (105531891): receptor-type tyrosine-protein phosphatase delta [K06777; EC 3.1.3.48]
- PTPRS (105530112): receptor-type tyrosine-protein phosphatase S [K06778; EC 3.1.3.48]
- CADM3 (105538752): cell adhesion molecule 3 [K06780]
- CADM1 (105537444): cell adhesion molecule 1 [K06781]
- CADM2 (105537134): cell adhesion molecule 2 [K06782]
- CADM4 (105552191): cell adhesion molecule 4 [K06783]
- ROBO4 (105555004): roundabout, axon guidance receptor 4 [K06784]
- JAM3 (105551800): junctional adhesion molecule 3 [K06785]
- IGSF5 (105542578): junctional adhesion molecule 4 [K06786]
- ESAM (105554999): endothelial cell adhesion molecule [K06787]
- CXADR (105543114): coxsackievirus and adenovirus receptor [K06788]
- CLMP (105528282): adipocyte-specific adhesion molecule [K06789]
- NRP2 (105548451): neuropilin 2 [K06819]
- PLXNA1 (105533153): plexin A [K06820]
- PLXNA3 (105534271): plexin A [K06820]
- PLXNA2 (105536429): plexin A [K06820]
- PLXNA4 (105550801): plexin A [K06820]
- SLIT1 (105554067): slit 1 [K06838]
- SLIT2 (105549643): slit 2 [K06839]
- NTN1 (105534430): netrin 1 [K06843]
- FOXO1 (105546932): forkhead box protein O1 [K07201]
- PTPN11 (105552315): tyrosine-protein phosphatase non-receptor type 11 [K07293; EC 3.1.3.48]
- LCP2 (105530926): lymphocyte cytosolic protein 2 [K07361]
- NCK1 (105539845): NCK adaptor protein 1 [K07365]
- TUBA4A (105528059): tubulin alpha-4A chain isoform X1 [K07374]
- 105532182: tubulin alpha-3 chain-like [K07374]
- TUBAL3 (105535730): tubulin alpha chain-like 3 [K07374]
- TUBA8 (105542914): tubulin alpha-8 chain isoform X1 [K07374]
- TUBA1C (105544900): tubulin alpha-1C chain isoform X1 [K07374]
- 105544901: tubulin alpha-1B chain isoform X1 [K07374]
- 105544902: tubulin alpha-1B chain-like isoform X1 [K07374]
- 105551099: tubulin alpha-3 chain [K07374]
- TUBB4A (105530075): tubulin beta-4A chain isoform X1 [K07375]
- 105532706: tubulin beta chain-like [K07375]
- 105532707: tubulin beta-8 chain-like [K07375]
- 105542853: tubulin beta chain-like isoform X1 [K07375]
- 105542854: tubulin beta-2A chain isoform X1 [K07375]
- 105543294: tubulin beta-4B chain isoform X1 [K07375]
- 105543301: tubulin beta-8 chain-like [K07375]
- TUBB6 (105543556): tubulin beta-6 chain isoform X1 [K07375]
- TUBB1 (105548341): tubulin beta-1 chain isoform X1 [K07375]
- TUBB (105553127): tubulin beta chain isoform X1 [K07375]
- NLGN4X (105533623): neuroligin [K07378]
- NLGN3 (105548159): neuroligin [K07378]
- NLGN2 (105549968): neuroligin [K07378]
- NLGN1 (105552544): neuroligin [K07378]
- CNTNAP1 (105553074): contactin associated protein 1 [K07379]
- 105530243: contactin associated protein-like 2 [K07380]
- UNC5D (105528156): netrin receptor unc-5 [K07521]
- UNC5A (105546722): netrin receptor unc-5 [K07521]
- UNC5B (105547462): netrin receptor unc-5 [K07521]
- UNC5C (105549603): netrin receptor unc-5 [K07521]
- LRRC4C (105534667): netrin-G1 ligand [K07523]
- SRGAP1 (105534250): SLIT-ROBO Rho GTPase activating protein [K07526]
- SRGAP3 (105554264): SLIT-ROBO Rho GTPase activating protein [K07526]
- SRGAP2 (105554506): SLIT-ROBO Rho GTPase activating protein [K07526]
- RAP1B (105537110): ras-related protein Rap-1b isoform X1 [K07836]
- ARF6 (105553629): ADP-ribosylation factor 6 [K07941]
- SH2D1B (105550999): SH2 domain-containing protein 1B [K07989]
- SH2D1A (105554878): SH2 domain-containing protein 1A [K07990]
- EZR (105536944): ezrin isoform X1 [K08007]
- RAPGEF2 (105532347): Rap guanine nucleotide exchange factor 2 [K08018]
- RAPGEF6 (105555476): Rap guanine nucleotide exchange factor 6 [K08020]
- PTPRZ1 (105550895): receptor-type tyrosine-protein phosphatase zeta [K08114; EC 3.1.3.48]
- TRIO (105549584): LOW QUALITY PROTEIN: triple functional domain protein [K08810; EC 2.7.11.1]
- ANK2 (105551853): ankyrin-2 isoform X1 [K09255]
- ANK3 (105545390): ankyrin-3 isoform X1 [K09259]
- 105528149: LOW QUALITY PROTEIN: myosin-11-like [K10352]
- MYH14 (105529006): myosin-14 [K10352]
- MYH9 (105538920): myosin-9 [K10352]
- MYH10 (105549834): myosin-10 isoform X1 [K10352]
- DYNLL1 (105527933): dynein light chain 1, cytoplasmic [K10418]
- DYNLL2 (105539097): dynein light chain 2, cytoplasmic isoform X1 [K10418]
- MAP2 (105529399): microtubule-associated protein 2 [K10430]
- MYL6B (105531958): myosin light chain 6B isoform X1 [K12751]
- MYL6 (105531960): LOW QUALITY PROTEIN: myosin light polypeptide 6 [K12751]
- 105549404: LOW QUALITY PROTEIN: uncharacterized protein LOC105549404 [K12751]
- 105549566: myosin light polypeptide 6 [K12751]
- 105550230: myosin light polypeptide 6-like [K12751]
- 105553998: myosin light polypeptide 6-like [K12751]
- MYL9 (105533817): myosin regulatory light polypeptide 9 isoform X1 [K12755]
- 105551171: myosin regulatory light chain 12A [K12757]
- MYL12B (105551173): myosin regulatory light chain 12B [K12757]
- CD2AP (105544381): CD2-associated protein [K13738]
- DOK1 (105540205): docking protein 1 [K14752]
- RIMS1 (105544540): regulating synaptic membrane exocytosis protein 1 [K15291]
- ERC1 (105529878): ELKS/RAB6-interacting/CAST family member 1 [K16072]
- TIGIT (105529636): T-cell immunoreceptor with Ig and ITIM domains [K16350]
- LRFN5 (105537690): leucine-rich repeat and fibronectin type-III domain-containing protein 5 [K16358]
- LRRC4B (105528950): netrin-G3 ligand [K16360]
- CRTAM (105528303): cytotoxic and regulatory T-cell molecule [K16361]
- GLDN (105550745): gliomedin [K16364]
- IQGAP1 (105538495): ras GTPase-activating-like protein IQGAP1 [K16848]
- SLAMF6 (105532266): SLAM family member 6 isoform X1 [K16852]
- ACTR2 (105543538): actin-related protein 2 isoform X1 [K17260]
- MBP (105536493): myelin basic protein [K17269]
- PRKCQ (105535716): protein kinase C theta type isoform X1 [K18052; EC 2.7.11.13]
- ACTR3 (105532215): actin-related protein 3 isoform X1 [K18584]
- ACTR3B (105542678): actin-related protein 3B [K18584]
- PMP22 (105550387): peripheral myelin protein 22 [K19289]
- PRKCB (105545146): protein kinase C beta type [K19662; EC 2.7.11.13]
- PRKCG (105539692): protein kinase C gamma type [K19663; EC 2.7.11.13]
- MTSS2 (105537258): metastasis suppressor protein 1 [K20128]
- MTSS1 (105554616): metastasis suppressor protein 1 [K20128]
- DOK2 (105530997): docking protein 2 [K20234]
- GRIP1 (105537097): glutamate receptor-interacting protein [K20251]
- GRIP2 (105542196): glutamate receptor-interacting protein [K20251]
- CASKIN1 (105529796): CASK-interacting protein [K21952]
- CASKIN2 (105539055): CASK-interacting protein [K21952]
- WASL (105550879): neural Wiskott-Aldrich syndrome protein [K23612]
- SPTBN2 (105544448): spectrin beta chain, non-erythrocytic 2 [K23932]
- EPB41L1 (105533821): band 4.1-like protein 1/2/3 [K23961]
- EPB41L3 (105551159): band 4.1-like protein 1/2/3 [K23961]
- 105552377: band 4.1-like protein 1/2/3 [K23961]
- MPP3 (105543783): MAGUK p55 subfamily member 3 [K24049]
- NPHS1 (105543102): nephrin [K24496]
- PMP2 (105546535): myelin P2 protein [K24977]
- SLITRK1 (105552077): SLIT and NTRK-like protein 1 [K25832]
- SLITRK2 (105548819): SLIT and NTRK-like protein 2 [K25833]
- SLITRK3 (105535212): SLIT and NTRK-like protein 3 [K25834]
- SLITRK5 (105529251): SLIT and NTRK-like protein 5 [K25836]
- SLITRK6 (105554069): SLIT and NTRK-like protein 6 [K25837]
- KIRREL1 (105531424): Kirrel/Neph family protein [K25874]
- KIRREL2 (105543100): Kirrel/Neph family protein [K25874]
- KIRREL3 (105554689): Kirrel/Neph family protein [K25874]
- PPFIA3 (105539197): liprin-alpha [K26226]
- PPFIA1 (105544532): liprin-alpha [K26226]
- PPFIA4 (105547087): liprin-alpha [K26226]
- PPFIA2 (105549743): liprin-alpha [K26226]
- JAML (105528213): junctional adhesion molecule-like [K28137]
- PALS2 (105532415): MAGUK p55 subfamily member 6 [K28619]
